# Porphyrin metabolism - Paracoccus alcaliphilus
KEGG pathway palp00860
Organism: Paracoccus alcaliphilus (Prokaryotes > Bacteria > Alphaproteobacteria > Paracoccus)
Projected from a reference pathway through KEGG orthologs, so not all of it need apply to this organism.
Class: Metabolism > Metabolism of cofactors and vitamins

[Cobalamin biosynthesis, cobyrinate a,c-diamide => cobalamin (module M00122, complete in this genome)]
1) Cob(II)yrinate a,c diamide => Adenosyl cobyrinate a,c diamide. 2 ATP + 2 Cob(II)yrinate a,c diamide + [Reduced NADPH---hemoprotein reductase] <=> 2 Triphosphate + 2 Adenosyl cobyrinate a,c diamide + [Oxidized NADPH---hemoprotein reductase] (R12184, EC 2.5.1.17). Catalysed by cob(I)alamin adenosyltransferase: JHW40_16325; cob(I)alamin adenosyltransferase: cobO (JHW40_05805).
2) Adenosyl cobyrinate a,c diamide => Adenosyl cobyrinate hexaamide. Adenosyl cobyrinate a,c diamide + 4 L-Glutamine + 4 ATP + 4 H2O <=> Adenosyl cobyrinate hexaamide + 4 L-Glutamate + 4 Orthophosphate + 4 ADP (R05225, EC 6.3.5.10). Catalysed by adenosylcobyric acid synthase: JHW40_06730.
3) Adenosyl cobyrinate hexaamide => Adenosyl cobinamide. ATP + Adenosyl cobyrinate hexaamide + (R)-1-Aminopropan-2-ol <=> ADP + Orthophosphate + Adenosyl cobinamide (R07302, EC 6.3.1.10). Catalysed by cobalamin biosynthesis protein CobC: JHW40_00925; adenosylcobinamide-phosphate synthase: cobD (JHW40_16655).
4) Adenosyl cobinamide => Adenosyl cobinamide phosphate. Adenosyl cobinamide + ATP <=> Adenosyl cobinamide phosphate + ADP (R05221, EC 2.7.1.156). Catalysed by adenosylcobinamide kinase / adenosylcobinamide-phosphate guanylyltransferase: cobU (JHW40_15905). Alternatively: Adenosyl cobinamide + GTP <=> Adenosyl cobinamide phosphate + GDP (R06558, EC 2.7.1.156). Catalysed by adenosylcobinamide kinase / adenosylcobinamide-phosphate guanylyltransferase: cobU.
* Alternative to steps 3-4: Adenosyl cobyrinate hexaamide => Adenosyl cobinamide phosphate. Adenosyl cobyrinate hexaamide + D-1-Aminopropan-2-ol O-phosphate + ATP <=> Adenosyl cobinamide phosphate + ADP + Orthophosphate (R06529, EC 6.3.1.10). Catalysed by cobalamin biosynthesis protein CobC: JHW40_00925; adenosylcobinamide-phosphate synthase: cobD.
5) Adenosyl cobinamide phosphate => Adenosine-GDP-cobinamide. Adenosyl cobinamide phosphate + GTP <=> Adenosine-GDP-cobinamide + Diphosphate (R05222, EC 2.7.7.62). Catalysed by adenosylcobinamide kinase / adenosylcobinamide-phosphate guanylyltransferase: cobU.
6) New starting compound: Dimethylbenzimidazole => N1-(5-Phospho-alpha-D-ribosyl)-5,6-dimethylbenzimidazole. Nicotinate D-ribonucleotide + Dimethylbenzimidazole <=> Nicotinate + N1-(5-Phospho-alpha-D-ribosyl)-5,6-dimethylbenzimidazole + H+ (R04148, EC 2.4.2.21). Catalysed by nicotinate-nucleotide--dimethylbenzimidazole phosphoribosyltransferase: cobT (JHW40_15900).
7) N1-(5-Phospho-alpha-D-ribosyl)-5,6-dimethylbenzimidazole => alpha-Ribazole. N1-(5-Phospho-alpha-D-ribosyl)-5,6-dimethylbenzimidazole + H2O <=> alpha-Ribazole + Orthophosphate (R04594, EC 3.1.3.73). Catalysed by alpha-ribazole phosphatase: JHW40_16650.
8) Adenosine-GDP-cobinamide + alpha-Ribazole => Cobamide coenzyme. Cobamide coenzyme + GMP <=> Adenosine-GDP-cobinamide + alpha-Ribazole (R05223, EC 2.7.8.26). Catalysed by adenosylcobinamide-GDP ribazoletransferase: JHW40_15895.

[Cobalamin biosynthesis, aerobic, uroporphyrinogen III => precorrin 2 => cobyrinate a,c-diamide (module M00925, partly present)]
1) Uroporphyrinogen III => Precorrin 2. 2 S-Adenosyl-L-methionine + Uroporphyrinogen III <=> 2 S-Adenosyl-L-homocysteine + Precorrin 2 (R03194, EC 2.1.1.107). Catalysed by uroporphyrin-III C-methyltransferase: cobA (JHW40_04960).
2) Precorrin 2 => Precorrin 3A. S-Adenosyl-L-methionine + Precorrin 2 <=> S-Adenosyl-L-homocysteine + Precorrin 3A + H+ (R03948, EC 2.1.1.130). Catalysed by precorrin-2/cobalt-factor-2 C20-methyltransferase: JHW40_05775.
3) Precorrin 3A => Precorrin 3B. Reaction R05217. No gene is listed for this step.
4) Precorrin 3B => Precorrin 4. S-Adenosyl-L-methionine + Precorrin 3B <=> S-Adenosyl-L-homocysteine + Precorrin 4 (R05180, EC 2.1.1.131). Catalysed by precorrin-3B C17-methyltransferase / cobalt-factor III methyltransferase: cobJ (JHW40_05770).
5) Precorrin 4 => Precorrin 5. S-Adenosyl-L-methionine + Precorrin 4 <=> S-Adenosyl-L-homocysteine + Precorrin 5 (R05181, EC 2.1.1.133). Catalysed by precorrin-4/cobalt-precorrin-4 C11-methyltransferase: cobM (JHW40_05750).
6) Precorrin 5 => Precorrin 6X. Precorrin 6X + Acetate + S-Adenosyl-L-homocysteine <=> Precorrin 5 + S-Adenosyl-L-methionine + H2O (R05219, EC 2.1.1.152). Catalysed by precorrin-6A synthase: JHW40_05740.
7) Precorrin 6X => Precorrin 6Y. Precorrin 6Y + NADP+ <=> Precorrin 6X + NADPH + H+ (R05150, EC 1.3.1.54). Catalysed by precorrin-6A/cobalt-precorrin-6A reductase: JHW40_05765.
8) Precorrin 6Y => Precorrin 8X. 2 S-Adenosyl-L-methionine + Precorrin 6Y <=> 2 S-Adenosyl-L-homocysteine + Precorrin 8X + CO2 (R05149, EC 2.1.1.132). Catalysed by precorrin-6B C5,15-methyltransferase / cobalt-precorrin-6B C5,C15-methyltransferase: cbiE (JHW40_05760).
9) Precorrin 8X <=> Hydrogenobyrinate (R05177, EC 5.4.99.61). Catalysed by precorrin-8X/cobalt-precorrin-8 methylmutase: JHW40_05780.
10) Hydrogenobyrinate => Hydrogenobyrinate a,c diamide. Hydrogenobyrinate + 2 L-Glutamine + 2 ATP + 2 H2O <=> Hydrogenobyrinate a,c diamide + 2 Orthophosphate + 2 L-Glutamate + 2 ADP (R05224, EC 6.3.5.9). Catalysed by cobyrinic acid a,c-diamide synthase: JHW40_05745.
11) Hydrogenobyrinate a,c diamide => Cob(II)yrinate a,c diamide. Hydrogenobyrinate a,c diamide + Cobalt ion + ATP + H2O <=> Cob(II)yrinate a,c diamide + Orthophosphate + ADP + H+ (R05227, EC 6.6.1.2). Catalysed by cobaltochelatase CobN: cobN (JHW40_05790); cobaltochelatase CobS: cobS (JHW40_15450); cobaltochelatase CobT: cobT (JHW40_15440).

[Cobalamin biosynthesis, anaerobic, uroporphyrinogen III => sirohydrochlorin => cobyrinate a,c-diamide (module M00924, partly present)]
1) Uroporphyrinogen III => Precorrin 2. Reaction R03194 (cobA), as in step 1 of module M00925.
2) Precorrin 2 => Sirohydrochlorin. Reaction R03947. No gene is listed for this step.
3) Sirohydrochlorin => Cobalt-sirohydrochlorin. Reaction R05807. No gene is listed for this step.
4) Cobalt-sirohydrochlorin => Cobalt-factor III. Cobalt-sirohydrochlorin + S-Adenosyl-L-methionine <=> Cobalt-factor III + S-Adenosyl-L-homocysteine (R05808, EC 2.1.1.151). Catalysed by precorrin-2/cobalt-factor-2 C20-methyltransferase: JHW40_05775.
5) Cobalt-factor III => Cobalt-precorrin 4. S-Adenosyl-L-methionine + Cobalt-factor III + Reduced acceptor <=> S-Adenosyl-L-homocysteine + Cobalt-precorrin 4 + Acceptor (R11580, EC 2.1.1.272). Catalysed by precorrin-3B C17-methyltransferase / cobalt-factor III methyltransferase: cobJ.
6) Cobalt-precorrin 4 => Cobalt-precorrin 5A. Cobalt-precorrin 4 + S-Adenosyl-L-methionine <=> Cobalt-precorrin 5A + S-Adenosyl-L-homocysteine (R05810, EC 2.1.1.271). Catalysed by precorrin-4/cobalt-precorrin-4 C11-methyltransferase: cobM.
7) Cobalt-precorrin 5A => Cobalt-precorrin 5B. Cobalt-precorrin 5A + H2O <=> Cobalt-precorrin 5B + Acetaldehyde (R07772, EC 3.7.1.12). Catalysed by cobalt-precorrin 5A hydrolase: JHW40_05755.
8) Cobalt-precorrin 5B => Cobalt-precorrin 6. Reaction R07773. No gene is listed for this step.
9) Cobalt-precorrin 6 => Cobalt-dihydro-precorrin 6. Cobalt-precorrin 6 + NADH + H+ <=> Cobalt-dihydro-precorrin 6 + NAD+ (R05812, EC 1.3.1.106). Catalysed by precorrin-6A/cobalt-precorrin-6A reductase: JHW40_05765.
10) Cobalt-dihydro-precorrin 6 => Cobalt-precorrin 7. Cobalt-dihydro-precorrin 6 + S-Adenosyl-L-methionine <=> Cobalt-precorrin 7 + S-Adenosyl-L-homocysteine + CO2 (R07774, EC 2.1.1.196). Catalysed by precorrin-6B C5,15-methyltransferase / cobalt-precorrin-6B C5,C15-methyltransferase: cbiE.
11) Cobalt-precorrin 7 => Cobalt-precorrin 8. Cobalt-precorrin 7 + S-Adenosyl-L-methionine <=> Cobalt-precorrin 8 + S-Adenosyl-L-homocysteine (R07775, EC 2.1.1.289). Catalysed by precorrin-6B C5,15-methyltransferase / cobalt-precorrin-6B C5,C15-methyltransferase: cbiE.
12) Cobalt-precorrin 8 <=> Cobyrinate (R05814, EC 5.4.99.60). Catalysed by precorrin-8X/cobalt-precorrin-8 methylmutase: JHW40_05780.
13) Cobyrinate => Cob(II)yrinate a,c diamide. Cobyrinate + 2 L-Glutamine + 2 ATP + 2 H2O <=> Cob(II)yrinate a,c diamide + 2 L-Glutamate + 2 ADP + 2 Orthophosphate (R05815, EC 6.3.5.11). Catalysed by cobyrinic acid a,c-diamide synthase: JHW40_05745.

[Heme biosynthesis, plants and bacteria, glutamate => heme (module M00121, partly present)]
1) L-Glutamate => L-Glutamyl-tRNA(Glu). tRNA(Glu) + L-Glutamate + ATP <=> L-Glutamyl-tRNA(Glu) + Diphosphate + AMP (R05578, EC 6.1.1.17). Catalysed by glutamyl-tRNA synthetase: JHW40_15265, JHW40_17540.
2) L-Glutamyl-tRNA(Glu) => (S)-4-Amino-5-oxopentanoate. Reaction R04109. No gene is listed for this step.
3) (S)-4-Amino-5-oxopentanoate => 5-Aminolevulinate. Reaction R02272. No gene is listed for this step.
4) 5-Aminolevulinate => Porphobilinogen. 2 5-Aminolevulinate <=> Porphobilinogen + 2 H2O (R00036, EC 4.2.1.24). Catalysed by porphobilinogen synthase: hemB (JHW40_06855).
5) Porphobilinogen => Hydroxymethylbilane. 4 Porphobilinogen + H2O <=> Hydroxymethylbilane + 4 Ammonia (R00084, EC 2.5.1.61). Catalysed by hydroxymethylbilane synthase: hemC (JHW40_15580).
6) Hydroxymethylbilane => Uroporphyrinogen III. Hydroxymethylbilane <=> Uroporphyrinogen III + H2O (R03165, EC 4.2.1.75). Catalysed by uroporphyrinogen-III synthase: JHW40_00390.
7) Uroporphyrinogen III => Coproporphyrinogen III. Uroporphyrinogen III <=> Coproporphyrinogen III + 4 CO2 (R03197, EC 4.1.1.37). Catalysed by uroporphyrinogen decarboxylase: JHW40_15585.
8) Coproporphyrinogen III => Protoporphyrinogen IX. Coproporphyrinogen III + Oxygen <=> Protoporphyrinogen IX + 2 CO2 + 2 H2O (R03220, EC 1.3.3.3). Catalysed by coproporphyrinogen III oxidase: hemF (JHW40_15605). Alternatively: Coproporphyrinogen III + 2 S-Adenosyl-L-methionine <=> Protoporphyrinogen IX + 2 CO2 + 2 L-Methionine + 2 5'-Deoxyadenosine (R06895, EC 1.3.98.3). Catalysed by oxygen-independent coproporphyrinogen III oxidase: hemN (JHW40_08955).
9) Protoporphyrinogen IX => Protoporphyrin. Reaction R03222 or R09489 or R12605. No gene is listed for this step.
10) Protoporphyrin => Heme. Protoporphyrin + Fe2+ <=> Heme + 2 H+ (R00310, EC 4.98.1.1). Catalysed by protoporphyrin/coproporphyrin ferrochelatase: JHW40_06365.

[Further reactions]
* Coproporphyrin III => Fe-coproporphyrin III. Fe-coproporphyrin III + 2 H+ <=> Coproporphyrin III + Fe2+ (R11329, EC 4.99.1.9). Catalysed by protoporphyrin/coproporphyrin ferrochelatase: JHW40_06365.
* Glycine => 5-Aminolevulinate. Succinyl-CoA + Glycine <=> 5-Aminolevulinate + CoA + CO2 (R00830, EC 2.3.1.37). Catalysed by 5-aminolevulinate synthase: hemA (JHW40_15975).
* Cob(I)yrinate a,c diamide => Adenosyl cobyrinate a,c diamide. Cob(I)yrinate a,c diamide + ATP <=> Adenosyl cobyrinate a,c diamide + Triphosphate (R05220, EC 2.5.1.17). Catalysed by cob(I)alamin adenosyltransferase: JHW40_16325; cob(I)alamin adenosyltransferase: cobO.
* Uroporphyrinogen I => Coproporphyrinogen I. Uroporphyrinogen I <=> Coproporphyrinogen I + 4 CO2 (R04972, EC 4.1.1.37). Catalysed by uroporphyrinogen decarboxylase: JHW40_15585.
* Fe2+ => Fe3+. Oxygen + 4 Fe2+ + 4 H+ <=> 4 Fe3+ + 2 H2O (R00078, EC 1.16.3.1). Catalysed by bacterioferritin: bfr (JHW40_06780).
* Heme => Heme O. Heme + H2O + trans,trans-Farnesyl diphosphate <=> Heme O + Diphosphate (R07411, EC 2.5.1.141). Catalysed by heme o synthase: JHW40_10990.
* Heme O => Heme A. Heme O + H2O + 2 Acceptor <=> Heme A + 2 Reduced acceptor (R07412, EC 1.17.99.9). Catalysed by heme a synthase: JHW40_07810.
* Heme => Biliverdin-IX-delta + Fe2+. Heme + 3 Reduced acceptor + 3 Oxygen <=> Biliverdin-IX-delta + CO + Fe2+ + 3 Acceptor + 3 H2O (R11816, EC 1.14.99.58). Catalysed by heme oxygenase (biliverdin-IX-beta and delta-forming): JHW40_09360.
* Heme => Biliverdin-IX-beta + Fe2+. Heme + 3 Reduced acceptor + 3 Oxygen <=> Biliverdin-IX-beta + CO + Fe2+ + 3 Acceptor + 3 H2O (R11817, EC 1.14.99.58). Catalysed by heme oxygenase (biliverdin-IX-beta and delta-forming): JHW40_09360.
* Cob(I)alamin => Cobamide coenzyme. ATP + Cob(I)alamin <=> Triphosphate + Cobamide coenzyme (R01492, EC 2.5.1.17). Catalysed by cob(I)alamin adenosyltransferase: JHW40_16325; cob(I)alamin adenosyltransferase: cobO.
* Cobinamide => Adenosyl cobinamide. ATP + Cobinamide <=> Triphosphate + Adenosyl cobinamide (R07268, EC 2.5.1.17). Catalysed by cob(I)alamin adenosyltransferase: JHW40_16325; cob(I)alamin adenosyltransferase: cobO.

[Modules complete in this genome]
* Cobalamin biosynthesis, cobyrinate a,c-diamide => cobalamin (M00122)
